One subsystem of EMBL GEMs Nocardia mexicana NBRC 108244, a genome-scale metabolic model of Nocardia mexicana NBRC 108244: 3 reactions and 2 genes.
The model file names no subsystems; reactions are grouped by the subsystem or pathway that their identifiers have in BiGG, VMH, KEGG or MetaCyc, so a group may be only a fragment of its pathway.

- DAMP + DATP <-> 2 DADP in the cytosol. Adenylate kinase (d form), no gene assigned.
- CTP + DCMP <-> CDP + DCDP in the cytosol. Adenylate kinase, no gene assigned.
- ATP + H+ + Sulfate -> Adenosine 5'-phosphosulfate + Diphosphate in the cytosol. Sulfate adenylyltransferase (EC 2.7.7.4), encoded by WP_068024709.1 and WP_068024712.1.

Subsystem: Nucleotides